TNFSF13B: predicted functional interactions
Reactome functional interaction network. Organism: Homo sapiens.

- TNFSF13B has a predicted functional interaction (classifier score) with CD2 (0.89), CD33 (0.89), CD48 (0.89), CD80 (0.89), FASLG (0.91), FCGR1A (0.89), HLA-DPB1 (0.91), IGSF6 (0.89), SLAMF6 (0.89), TNFSF12 (0.90), TNFSF13 (0.92), TNFSF8 (0.92).